Protein biosynthesis > ribosome biogenesis > large ribosomal subunit (LSU) > LSU processome > pre-60S ribosomal subunit nuclear assembly > regulatory GTPase (NUG1/NSN1)
Hordeum vulgare, MapMan bin assignment (PLAZA 5.0)

Identifier: 17.1.2.2.1.9
Parent bin: Protein biosynthesis > ribosome biogenesis > large ribosomal subunit (LSU) > LSU processome > pre-60S ribosomal subunit nuclear assembly

Genes assigned to this bin (1):
- Horvu_MOREX_2H01G106200
